# Nucleotide metabolism > purines > ribonucleotide (RN) anabolism > adenylosuccinate synthase

Organism: Coffea canephora
Source: MapMan bin assignment (PLAZA 5.0)

Genes assigned to this bin (1):
- Cc06_g16640

Identifier: 6.1.1.10
Parent bin: Nucleotide metabolism > purines > ribonucleotide (RN) anabolism
